# Alanine, aspartate and glutamate metabolism - Streptomyces secundicynarae
KEGG pathway ssec00250
Organism: Streptomyces secundicynarae (Prokaryotes > Bacteria > Actinomycetota > Streptomyces)
Projected from a reference pathway through KEGG orthologs, so not all of it need apply to this organism.
Only part of this genome's gene assignments is listed here.
Class: Metabolism > Amino acid metabolism

Reactions
* 4-Aminobutanoate <=> Succinate semialdehyde. 4-Aminobutanoate + 2-Oxoglutarate <=> Succinate semialdehyde + L-Glutamate (R01648, EC 2.6.1.19). Catalysed by 4-aminobutyrate aminotransferase / (S)-3-amino-2-methylpropionate transaminase / 5-aminovalerate transaminase: gabT (ABZO29_14010).
* L-Glutamate <=> Ammonia + 2-Oxoglutarate. L-Glutamate + NADP+ + H2O <=> 2-Oxoglutarate + Ammonia + NADPH + H+ (R00248, EC 1.4.1.13, 1.4.1.4). Catalysed by glutamate dehydrogenase (NADP+): gdhA (ABZO29_42915); glutamate synthase (NADPH) large chain: gltB (ABZO29_33235); glutamate synthase (NADPH) small chain: ABZO29_33240.
* L-Glutamine + 2-Oxoglutarate => L-Glutamate. 2 L-Glutamate + NADP+ <=> L-Glutamine + 2-Oxoglutarate + NADPH + H+ (R00114, EC 1.4.1.13). Catalysed by glutamate synthase (NADPH) large chain: gltB; glutamate synthase (NADPH) small chain: ABZO29_33240.
* L-Glutamine => Ammonia + L-Glutamate. L-Glutamine + H2O <=> L-Glutamate + Ammonia (R00256, EC 3.5.1.2, 6.3.5.5). Catalysed by carbamoyl-phosphate synthase large subunit: carB (ABZO29_36790); carbamoyl-phosphate synthase small subunit: carA (ABZO29_36785); phosphoribosylformylglycinamidine synthase subunit PurQ / glutaminase: purQ (ABZO29_23365).
* L-Glutamine => Carbamoyl phosphate. 2 ATP + L-Glutamine + HCO3- + H2O <=> 2 ADP + Orthophosphate + L-Glutamate + Carbamoyl phosphate (R00575, EC 6.3.5.5). Catalysed by carbamoyl-phosphate synthase large subunit: carB; carbamoyl-phosphate synthase small subunit: carA.
* L-Glutamine => D-Glucosamine 6-phosphate. L-Glutamine + D-Fructose 6-phosphate <=> L-Glutamate + D-Glucosamine 6-phosphate (R00768, EC 2.6.1.16). Catalysed by glutamine---fructose-6-phosphate transaminase (isomerizing): glmS (ABZO29_18540), glmS (ABZO29_27700).
* L-Glutamine => 5-Phosphoribosylamine. 5-Phosphoribosylamine + Diphosphate + L-Glutamate <=> L-Glutamine + 5-Phospho-alpha-D-ribose 1-diphosphate + H2O (R01072, EC 2.4.2.14). Catalysed by amidophosphoribosyltransferase: purF (ABZO29_23385).
* N6-(1,2-Dicarboxyethyl)-AMP => Fumarate. N6-(1,2-Dicarboxyethyl)-AMP <=> Fumarate + AMP (R01083, EC 4.3.2.2). Catalysed by adenylosuccinate lyase: purB (ABZO29_38355).
* L-Aspartate => N-(L-Arginino)succinate. ATP + L-Citrulline + L-Aspartate <=> AMP + Diphosphate + N-(L-Arginino)succinate (R01954, EC 6.3.4.5). Catalysed by argininosuccinate synthase: argG (ABZO29_42650).
* N-(L-Arginino)succinate => Fumarate. N-(L-Arginino)succinate <=> Fumarate + L-Arginine (R01086, EC 4.3.2.1). Catalysed by argininosuccinate lyase: argH (ABZO29_36280).
